Bacteriochlorophyll biosynthesis in Crocosphaera watsonii WH 8501

Class: Porphyrin-containing compound metabolism. Proteins placed by automatic annotation (unreviewed entries).

Member: ferredoxin:protochlorophyllide reductase (ATP-dependent) (EC 1.3.7.7). Genes: chlB (CwatDRAFT_0967, Q4BWJ2)
  chlorophyllide a + oxidized 2[4Fe-4S]-[ferredoxin] + 2 ADP + 2 phosphate = protochlorophyllide a + reduced 2[4Fe-4S]-[ferredoxin] + 2 ATP + 2 H2O [RHEA:28202]
